Pentose phosphate pathway - Paraburkholderia sabiae
KEGG pathway psaa00030
Organism: Paraburkholderia sabiae (Prokaryotes > Bacteria > Betaproteobacteria > Paraburkholderia)
Genes are placed on KEGG's reference pathway by orthology. The organism may not use every step.
Class: Metabolism > Carbohydrate metabolism

The pentose phosphate pathway is a process of glucose turnover that produces NADPH as reducing equivalents and pentoses as essential parts of nucleotides. There are two different phases in the pathway. One is irreversible oxidative phase in which glucose-6P is converted to ribulose-5P by oxidative decarboxylation, and NADPH is generated. The other is reversible non-oxidative phase in which phosphorylated sugars are interconverted to generate xylulose-5P, ribulose-5P, and ribose-5P. Phosphoribosyl pyrophosphate (PRPP) formed from ribose-5P is an activated compound used in the biosynthesis of histidine and purine/pyrimidine nucleotides. This pathway map also shows the Entner-Doudoroff pathway where 6-P-gluconate is dehydrated and then cleaved into pyruvate and glyceraldehyde-3P.

[Pentose phosphate pathway (Pentose phosphate cycle) (module M00004, complete in this genome)]
Step 1: beta-D-Glucose 6-phosphate => D-Glucono-1,5-lactone 6-phosphate. beta-D-Glucose 6-phosphate + NADP+ <=> D-Glucono-1,5-lactone 6-phosphate + NADPH + H+ (R02736, EC 1.1.1.363, 1.1.1.49). Catalysed by glucose-6-phosphate 1-dehydrogenase: zwf (QEN71_03330), zwf (QEN71_08005), zwf (QEN71_25970). Alternatively: beta-D-Glucose 6-phosphate + NAD+ <=> D-Glucono-1,5-lactone 6-phosphate + NADH + H+ (R10907, EC 1.1.1.363). Catalysed by glucose-6-phosphate 1-dehydrogenase: zwf.
Step 2: D-Glucono-1,5-lactone 6-phosphate => 6-Phospho-D-gluconate. D-Glucono-1,5-lactone 6-phosphate + H2O <=> 6-Phospho-D-gluconate (R02035, EC 3.1.1.31). Catalysed by 6-phosphogluconolactonase: pgl (QEN71_03325); 6-phosphogluconolactonase: QEN71_24520, QEN71_32495, QEN71_33575, QEN71_39655, QEN71_41380.
Step 3: 6-Phospho-D-gluconate => D-Ribulose 5-phosphate. 6-Phospho-D-gluconate + NADP+ <=> D-Ribulose 5-phosphate + CO2 + NADPH + H+ (R01528, EC 1.1.1.44). Catalysed by 6-phosphogluconate dehydrogenase: gnd (QEN71_11535), gndA (QEN71_20520). Alternatively: 6-Phospho-D-gluconate + NAD+ <=> D-Ribulose 5-phosphate + CO2 + NADH + H+ (R10221, EC 1.1.1.343). Catalysed by 6-phosphogluconate dehydrogenase: gnd, gndA.
Step 4: D-Ribulose 5-phosphate <=> D-Xylulose 5-phosphate (R01529, EC 5.1.3.1). Catalysed by ribulose-phosphate 3-epimerase: rpe (QEN71_27535).
Step 5: From the product of step 3: D-Ribulose 5-phosphate <=> D-Ribose 5-phosphate. D-Ribose 5-phosphate <=> D-Ribulose 5-phosphate (R01056, EC 5.3.1.6). Catalysed by ribose 5-phosphate isomerase A: rpiA (QEN71_22900).
Step 6: D-Ribose 5-phosphate + D-Xylulose 5-phosphate <=> Sedoheptulose 7-phosphate + D-Glyceraldehyde 3-phosphate. Sedoheptulose 7-phosphate + D-Glyceraldehyde 3-phosphate <=> D-Ribose 5-phosphate + D-Xylulose 5-phosphate (R01641, EC 2.2.1.1). Catalysed by transketolase: tkt (QEN71_11540), QEN71_11590, QEN71_11595, tkt (QEN71_27005).
Step 7: Sedoheptulose 7-phosphate + D-Glyceraldehyde 3-phosphate <=> D-Erythrose 4-phosphate + D-Fructose 6-phosphate (R08575, EC 2.2.1.2). Catalysed by transaldolase: tal (QEN71_24590).
Step 8: D-Erythrose 4-phosphate + D-Xylulose 5-phosphate <=> D-Fructose 6-phosphate + D-Glyceraldehyde 3-phosphate. D-Fructose 6-phosphate + D-Glyceraldehyde 3-phosphate <=> D-Erythrose 4-phosphate + D-Xylulose 5-phosphate (R01067, EC 2.2.1.1). Catalysed by transketolase: tkt, QEN71_11590, QEN71_11595.
Step 9: D-Fructose 6-phosphate <=> alpha-D-Glucose 6-phosphate. alpha-D-Glucose 6-phosphate <=> D-Fructose 6-phosphate (R13199, EC 5.3.1.9). Catalysed by glucose-6-phosphate isomerase: pgi (QEN71_21930).
Step 10: alpha-D-Glucose 6-phosphate <=> beta-D-Glucose 6-phosphate (R02739, EC 5.3.1.9). Catalysed by glucose-6-phosphate isomerase: pgi.

[Entner-Doudoroff pathway, glucose-6P => glyceraldehyde-3P + pyruvate (module M00008, complete in this genome)]
Step 1: beta-D-Glucose 6-phosphate => D-Glucono-1,5-lactone 6-phosphate. Reaction R02736 (zwf), as in step 1 of module M00004.
Step 2: D-Glucono-1,5-lactone 6-phosphate => 6-Phospho-D-gluconate. Reaction R02035 (pgl, QEN71_24520, QEN71_32495, QEN71_33575, QEN71_39655, QEN71_41380), as in step 2 of module M00004.
Step 3: 6-Phospho-D-gluconate => 2-Dehydro-3-deoxy-6-phospho-D-gluconate. 6-Phospho-D-gluconate <=> 2-Dehydro-3-deoxy-6-phospho-D-gluconate + H2O (R02036, EC 4.2.1.12). Catalysed by phosphogluconate dehydratase: edd (QEN71_26915).
Step 4: 2-Dehydro-3-deoxy-6-phospho-D-gluconate <=> D-Glyceraldehyde 3-phosphate + Pyruvate (R05605, EC 4.1.2.14). Catalysed by 2-dehydro-3-deoxyphosphogluconate aldolase / (4S)-4-hydroxy-2-oxoglutarate aldolase: eda (QEN71_26910).

[Further reactions]
* D-Fructose 1,6-bisphosphate <=> D-Glyceraldehyde 3-phosphate. D-Fructose 1,6-bisphosphate <=> Glycerone phosphate + D-Glyceraldehyde 3-phosphate (R01068, EC 4.1.2.13). Catalysed by fructose-bisphosphate aldolase, class I: QEN71_13015; fructose-bisphosphate aldolase, class II: fba (QEN71_02435).
* D-Ribose 5-phosphate <=> 5-Phospho-alpha-D-ribose 1-diphosphate. ATP + D-Ribose 5-phosphate <=> AMP + 5-Phospho-alpha-D-ribose 1-diphosphate (R01049, EC 2.7.6.1). Catalysed by ribose-phosphate pyrophosphokinase: QEN71_01695, prs (QEN71_35455).
* 2-Dehydro-3-deoxy-D-gluconate => 2-Dehydro-3-deoxy-6-phospho-D-gluconate. ATP + 2-Dehydro-3-deoxy-D-gluconate <=> ADP + 2-Dehydro-3-deoxy-6-phospho-D-gluconate (R01541, EC 2.7.1.45). Catalysed by 2-dehydro-3-deoxygluconokinase: QEN71_07255, QEN71_22175, QEN71_35745.
* D-Xylulose 5-phosphate => D-Glyceraldehyde 3-phosphate. D-Xylulose 5-phosphate + Orthophosphate <=> Acetyl phosphate + D-Glyceraldehyde 3-phosphate + H2O (R01621, EC 4.1.2.9). Catalysed by xylulose-5-phosphate/fructose-6-phosphate phosphoketolase: QEN71_09245.
* D-Glyceraldehyde 3-phosphate => 3-Phospho-D-glycerate. D-Glyceraldehyde 3-phosphate + NADP+ + H2O <=> 3-Phospho-D-glycerate + NADPH + H+ (R01058, EC 1.2.1.9). Catalysed by glyceraldehyde-3-phosphate dehydrogenase (NADP+): QEN71_35725, QEN71_41435.
* D-Fructose 1,6-bisphosphate => D-Fructose 6-phosphate. D-Fructose 1,6-bisphosphate + H2O <=> D-Fructose 6-phosphate + Orthophosphate (R00762, EC 3.1.3.11). Catalysed by fructose-1,6-bisphosphatase I: QEN71_03770, QEN71_32770, QEN71_34110.
* alpha-D-Glucose 6-phosphate <=> beta-D-Fructose 6-phosphate (R02740, EC 5.3.1.9). Catalysed by glucose-6-phosphate isomerase: pgi.
* D-Gluconic acid => 6-Phospho-D-gluconate. ATP + D-Gluconic acid <=> ADP + 6-Phospho-D-gluconate (R01737, EC 2.7.1.12). Catalysed by gluconokinase: QEN71_26900.
* D-Gluconic acid <=> 2-Keto-D-gluconic acid. D-Gluconic acid + NADP+ <=> 2-Keto-D-gluconic acid + NADPH + H+ (R01739, EC 1.1.1.215). Catalysed by glyoxylate/hydroxypyruvate/2-ketogluconate reductase: QEN71_04460, QEN71_07265.
* D-Gluconic acid => 2-Keto-D-gluconic acid. D-Gluconic acid + FAD <=> 2-Keto-D-gluconic acid + FADH2 (R01741, EC 1.1.99.3). Catalysed by gluconate 2-dehydrogenase (acceptor) , cytochrome c subunit: QEN71_08595.
* D-Glucose => D-Glucono-1,5-lactone. D-Glucose + Quinone <=> D-Glucono-1,5-lactone + Hydroquinone (R00305, EC 1.1.5.9). Catalysed by glucose dehydrogenase: QEN71_17755.
* D-Glucono-1,5-lactone => D-Gluconic acid. D-Glucono-1,5-lactone + H2O <=> D-Gluconic acid (R01519, EC 3.1.1.17). Catalysed by gluconolactonase: QEN71_18015.
* D-Ribose <=> D-Ribose 5-phosphate. ATP + D-Ribose <=> ADP + D-Ribose 5-phosphate (R01051, EC 2.7.1.15). Catalysed by ribokinase: rbsK (QEN71_07360), rbsK (QEN71_20200), rbsK (QEN71_35895), QEN71_43070.
* alpha-D-Ribose 1-phosphate <=> D-Ribose 5-phosphate (R01057, EC 5.4.2.2). Catalysed by phosphomannomutase / phosphoglucomutase: QEN71_25410.
* 2-Deoxy-D-ribose 5-phosphate <=> D-Glyceraldehyde 3-phosphate. 2-Deoxy-D-ribose 5-phosphate <=> D-Glyceraldehyde 3-phosphate + Acetaldehyde (R01066, EC 4.1.2.4). Catalysed by deoxyribose-phosphate aldolase: deoC (QEN71_20185).
* Deoxyribose <=> 2-Deoxy-D-ribose 5-phosphate. 2-Deoxy-D-ribose 5-phosphate + ADP <=> Deoxyribose + ATP (R02750, EC 2.7.1.15). Catalysed by ribokinase: rbsK, QEN71_43070.
* D-Glucose => D-Glucono-1,5-lactone. D-Glucose + Ubiquinone <=> D-Glucono-1,5-lactone + Ubiquinol (R06620, EC 1.1.5.2). Catalysed by quinoprotein glucose dehydrogenase: QEN71_39015.
* D-Ribose 1,5-bisphosphate => 5-Phospho-alpha-D-ribose 1-diphosphate. D-Ribose 1,5-bisphosphate + ATP <=> 5-Phospho-alpha-D-ribose 1-diphosphate + ADP (R06836, EC 2.7.4.23). Catalysed by ribose 1,5-bisphosphokinase: phnN (QEN71_14185).

[Compounds on the reference map, across all species]
Pyruvate; D-Glucose; D-Fructose 6-phosphate; D-Ribose 5-phosphate; D-Glyceraldehyde 3-phosphate; 5-Phospho-alpha-D-ribose 1-diphosphate; D-Ribose; 3-Phospho-D-glycerate; D-Glucono-1,5-lactone; D-Ribulose 5-phosphate; 2-Dehydro-3-deoxy-D-gluconate; beta-D-Glucose; D-Xylulose 5-phosphate; D-Gluconic acid; D-Glycerate; D-Erythrose 4-phosphate; 6-Phospho-D-gluconate; D-Fructose 1,6-bisphosphate; D-Glyceraldehyde; alpha-D-Ribose 1-phosphate; 2-Phospho-D-glycerate; alpha-D-Glucose 6-phosphate; 2-Deoxy-D-ribose 1-phosphate; 2-Deoxy-D-ribose 5-phosphate; D-Ribose 1,5-bisphosphate; beta-D-Glucose 6-phosphate; D-Ribulose 1,5-bisphosphate; 6-Phospho-2-dehydro-D-gluconate; D-Glucono-1,5-lactone 6-phosphate; Deoxyribose; Sedoheptulose; 2-Amino-2-deoxy-D-gluconate; 2-Dehydro-3-deoxy-6-phospho-D-gluconate; Sedoheptulose 7-phosphate; D-arabino-Hex-3-ulose 6-phosphate; 2-Keto-D-gluconic acid; D-Glucosaminate-6-phosphate

[Modules complete in this genome]
* Pentose phosphate pathway (Pentose phosphate cycle) (M00004)
* PRPP biosynthesis, ribose-5P => PRPP (M00005)
* Pentose phosphate pathway, oxidative phase, glucose-6P => ribulose-5P (M00006)
* Pentose phosphate pathway, non-oxidative phase, fructose-6P => ribose-5P (M00007)
* Entner-Doudoroff pathway, glucose-6P => glyceraldehyde-3P + pyruvate (M00008)

[Related pathways]
* Glycolysis / Gluconeogenesis; Pentose and glucuronate interconversions; Galactose metabolism; Purine metabolism; Pyrimidine metabolism; Histidine metabolism; Glyoxylate and dicarboxylate metabolism; Vitamin B6 metabolism
